Peptidoglycan biosynthesis in Hyphomonas johnsonii MHS-2

Class: Cell wall biogenesis. Proteins placed by automatic annotation (unreviewed entries).

Member: D-alanine--D-alanine ligase (EC 6.3.2.4). Genes: ddl (HJO_12411, A0A059FJ65)
  2 D-alanine + ATP = D-alanyl-D-alanine + ADP + phosphate + H(+) [RHEA:11224]
Member: UDP-N-acetylmuramate dehydrogenase (EC 1.3.1.98). Genes: murB (HJO_12421, A0A059FJ40)
  UDP-N-acetyl-alpha-D-muramate + NADP(+) = UDP-N-acetyl-3-O-(1-carboxyvinyl)-alpha-D-glucosamine + NADPH + H(+) [RHEA:12248]
Member: glutamate racemase (EC 5.1.1.3). Genes: murI (HJO_12506, A0A059FJG4)
  L-glutamate = D-glutamate [RHEA:12813]
Member: UDP-N-acetylmuramoyl-L-alanine--D-glutamate ligase (EC 6.3.2.9). Genes: murD (HJO_07357, A0A059FQL6)
  UDP-N-acetyl-alpha-D-muramoyl-L-alanine + D-glutamate + ATP = UDP-N-acetyl-alpha-D-muramoyl-L-alanyl-D-glutamate + ADP + phosphate + H(+) [RHEA:16429]
Member: UDP-N-acetylglucosamine 1-carboxyvinyltransferase (EC 2.5.1.7). Genes: murA (HJO_00635, A0A059FTJ6)
  phosphoenolpyruvate + UDP-N-acetyl-alpha-D-glucosamine = UDP-N-acetyl-3-O-(1-carboxyvinyl)-alpha-D-glucosamine + phosphate [RHEA:18681]
Member: UDP-N-acetylmuramate--L-alanine ligase (EC 6.3.2.8). Genes: murC (HJO_07372, A0A059FQG0)
  UDP-N-acetyl-alpha-D-muramate + L-alanine + ATP = UDP-N-acetyl-alpha-D-muramoyl-L-alanine + ADP + phosphate + H(+) [RHEA:23372]
Member: UDP-N-acetylmuramoyl-L-alanyl-D-glutamate--2,6-diaminopimelate ligase (EC 6.3.2.13). Genes: murE (HJO_07342, A0A059FPY9)
  UDP-N-acetyl-alpha-D-muramoyl-L-alanyl-D-glutamate + meso-2,6-diaminopimelate + ATP = UDP-N-acetyl-alpha-D-muramoyl-L-alanyl-gamma-D-glutamyl-meso-2,6-diaminopimelate + ADP + phosphate + H(+) [RHEA:23676]
Member: peptidoglycan glycosyltransferase (EC 2.4.99.28). Genes: HJO_12471 (A0A059FJ47), mtgA (HJO_06917, A0A059FPQ8), HJO_05610 (A0A059FRR3), HJO_00205 (A0A059FTC2)
  [GlcNAc-(1->4)-Mur2Ac(oyl-L-Ala-gamma-D-Glu-L-Lys-D-Ala-D-Ala)](n)-di-trans,octa-cis-undecaprenyl diphosphate + beta-D-GlcNAc-(1->4)-Mur2Ac(oyl-L-Ala-gamma-D-Glu-L-Lys-D-Ala-D-Ala)-di-trans,octa-cis-undecaprenyl diphosphate = [GlcNAc-(1->4)-Mur2Ac(oyl-L-Ala-gamma-D-Glu-L-Lys-D-Ala-D-Ala)](n+1)-di-trans,octa-cis-undecaprenyl diphosphate + di-trans,octa-cis-undecaprenyl diphosphate + H(+) [RHEA:23708]
Member: UDP-N-acetylmuramoyl-tripeptide--D-alanyl-D-alanine ligase (EC 6.3.2.10). Genes: murF (HJO_07347, A0A059FQF5)
  D-alanyl-D-alanine + UDP-N-acetyl-alpha-D-muramoyl-L-alanyl-gamma-D-glutamyl-meso-2,6-diaminopimelate + ATP = UDP-N-acetyl-alpha-D-muramoyl-L-alanyl-gamma-D-glutamyl-meso-2,6-diaminopimeloyl-D-alanyl-D-alanine + ADP + phosphate + H(+) [RHEA:28374]
Member: phospho-N-acetylmuramoyl-pentapeptide-transferase (EC 2.7.8.13). Genes: mraY (HJO_07352, A0A059FQ54)
  UDP-N-acetyl-alpha-D-muramoyl-L-alanyl-gamma-D-glutamyl-meso-2,6-diaminopimeloyl-D-alanyl-D-alanine + di-trans,octa-cis-undecaprenyl phosphate = di-trans,octa-cis-undecaprenyl diphospho-N-acetyl-alpha-D-muramoyl-L-alanyl-D-glutamyl-meso-2,6-diaminopimeloyl-D-alanyl-D-alanine + UMP [RHEA:28386]
Member: undecaprenyldiphospho-muramoylpentapeptide beta-N-acetylglucosaminyltransferase (EC 2.4.1.227). Genes: murG (HJO_07367, A0A059FPZ3)
  di-trans,octa-cis-undecaprenyl diphospho-N-acetyl-alpha-D-muramoyl-L-alanyl-D-glutamyl-meso-2,6-diaminopimeloyl-D-alanyl-D-alanine + UDP-N-acetyl-alpha-D-glucosamine = di-trans,octa-cis-undecaprenyl diphospho-[N-acetyl-alpha-D-glucosaminyl-(1->4)]-N-acetyl-alpha-D-muramoyl-L-alanyl-D-glutamyl-meso-2,6-diaminopimeloyl-D-alanyl-D-alanine + UDP + H(+) [RHEA:31227]
Other members. Genes: murJ (HJO_13101, A0A059FJE7), HJO_02215 (A0A059FU72), HJO_04910 (A0A059FW67)
